Protein homeostasis > ubiquitin-proteasome system > N-degron pathways > Pro/N-degron pathway > GID ubiquitination complex > component GID5
Zea mays, MapMan bin assignment (PLAZA 5.0)

Identifier: 19.2.1.3.1.5
Parent bin: Protein homeostasis > ubiquitin-proteasome system > N-degron pathways > Pro/N-degron pathway > GID ubiquitination complex

Genes assigned to this bin (2):
- LOC100501070 (uncharacterized LOC100501070)
- LOC103648171 (armadillo repeat-containing protein 8-like)
